# Vasopressin-regulated water reabsorption - Dipodomys merriami (Merriam's kangaroo rat)
KEGG pathway dmer04962
Organism: Dipodomys merriami (Merriam's kangaroo rat) (Eukaryotes > Animals > Mammals > Rodents)
Derived from the reference map by orthology, which does not show that the pathway is active here.
Only part of this genome's gene assignments is listed here.
Class: Organismal Systems > Excretory system

In the kidney, the antidiuretic hormone vasopressin (AVP) is a critical regulator of water homeostasis by controlling the water movement from lumen to the interstitium for water reabsorption and adjusting the urinary water excretion. In normal physiology, AVP is secreted into the circulation by the posterior pituitary gland, in response to an increase in serum osmolality or a decrease in effective circulating volume. When reaching the kidney, AVP binds to V2 receptors on the basolateral surface of the collecting duct epithelium, triggering a G-protein-linked signaling cascade, which leads to water channel aquaporin-2 (AQP2) vesicle insertion into the apical plasma membrane. This results in higher water permeability in the collecting duct and, driven by an osmotic gradient, pro-urinary water then passes the membrane through AQP2 and leaves the cell on the basolateral side via AQP3 and AQP4 water channels, which are constitutively expressed on the basolateral side of these cells. When isotonicity is restored, reduced blood AVP levels results in AQP2 internalization, leaving the apical membrane watertight again.

Interactions and regulation (reference wiring, genes placed by orthology):
- Adcy6/Adcy3 activates 3',5'-Cyclic AMP.
- 3',5'-Cyclic AMP activates Prkaca/Prkacb.
- Prkaca/Prkacb activates Arhgdib/Arhgdia and Creb1 group (Creb1, Creb3l1, Creb5, 138813915 [CREB3], 138818604 [CREB3], 138828925 [CREB3]).
- Prkaca/Prkacb activates Aqp2 by phosphorylation.
- Creb1 group induces expression of Aqp2.
- Avp activates Avpr2.

Genes:
- Avpr2 (138839979): arginine vasopressin receptor 2 [K04228]
- Prkaca (138813751): protein kinase A [K04345; EC 2.7.11.11]
- Prkacb (138817048): protein kinase A [K04345; EC 2.7.11.11]
- Dctn1 (138804654): dynactin 1 [K04648]
- Avp (138817278): (RefSeq) vasopressin-neurophysin 2-copeptin [K05242]
- Creb1 (138824599): cyclic AMP-responsive element-binding protein 1 [K05870]
- Nsf (138830848): vesicle-fusing ATPase [K06027; EC 3.6.4.6]
- Rab5a (138824669): Ras-related protein Rab-5A [K07887]
- Rab5b (138841804): Ras-related protein Rab-5B [K07888]
- Rab5c (138831003): Ras-related protein Rab-5C [K07889]
- Rab11a (138808870): Ras-related protein Rab-11A [K07904]
- Adcy3 (138829092): adenylate cyclase 3 [K08043; EC 4.6.1.1]
- Adcy6 (138840188): adenylate cyclase 6 [K08046; EC 4.6.1.1]
- Creb5 (138810039): cyclic AMP-responsive element-binding protein 5 [K09047]
- 138813915: cyclic AMP-responsive element-binding protein 3-like protein 3 isoform X1 [K09048]
- 138818604: cyclic AMP-responsive element-binding protein 3-like isoform X1 [K09048]
- 138828925: cyclic AMP-responsive element-binding protein 3-like isoform X1 [K09048]
- Creb3l1 (138833942): cyclic AMP-responsive element-binding protein 3-like protein 1 isoform X1 [K09048]
- Aqp2 (138840460): (RefSeq) aquaporin-2 [K09865]
- Aqp4 (138832067): (RefSeq) aquaporin-4 isoform X1 [K09866]
- Aqp3 (138817967): (RefSeq) aquaporin-3 [K09876]
- Dync1h1 (138810431): dynein cytoplasmic 1 heavy chain [K10413]
- Dync1i1 (138809700): dynein cytoplasmic 1 intermediate chain [K10415]
- Dync1i2 (138826031): dynein cytoplasmic 1 intermediate chain [K10415]
- Dync2li1 (138829029): dynein cytoplasmic 2 light intermediate chain [K10417]
- Dctn2 (138803425): dynactin 2 [K10424]
- Dctn4 (138837508): dynactin 4 [K10426]
- Dctn5 (138815056): dynactin 5 [K10427]
- Dctn6 (138823197): dynactin 6 [K10428]
- Arhgdib (138820135): Rho GDP-dissociation inhibitor [K12462]
- Arhgdia (138833256): Rho GDP-dissociation inhibitor [K12462]
- Vamp2 (138813208): vesicle-associated membrane protein 2 [K13504]
